# Riboflavin metabolism - Sanguibacter keddieii
KEGG pathway ske00740
Organism: Sanguibacter keddieii (Prokaryotes > Bacteria > Actinomycetota > Sanguibacter)
Derived from the reference map by orthology, which does not show that the pathway is active here.
Class: Metabolism > Metabolism of cofactors and vitamins

[Riboflavin biosynthesis, plants and bacteria, GTP => riboflavin/FMN/FAD (module M00125, partly present)]
Step 1: GTP => 2,5-Diamino-6-(5-phospho-D-ribosylamino)pyrimidin-4(3H)-one. GTP + 4 H2O <=> Formate + 2,5-Diamino-6-(5-phospho-D-ribosylamino)pyrimidin-4(3H)-one + 2 Orthophosphate (R00425, EC 3.5.4.25). Catalysed by 3,4-dihydroxy 2-butanone 4-phosphate synthase / GTP cyclohydrolase II: Sked_18160.
Step 2: 2,5-Diamino-6-(5-phospho-D-ribosylamino)pyrimidin-4(3H)-one => 5-Amino-6-(5'-phosphoribosylamino)uracil. 2,5-Diamino-6-(5-phospho-D-ribosylamino)pyrimidin-4(3H)-one + H2O <=> 5-Amino-6-(5'-phosphoribosylamino)uracil + Ammonia (R03459, EC 3.5.4.26). Catalysed by diaminohydroxyphosphoribosylaminopyrimidine deaminase / 5-amino-6-(5-phosphoribosylamino)uracil reductase: Sked_18140, Sked_36240.
Step 3: 5-Amino-6-(5'-phosphoribosylamino)uracil => 5-Amino-6-(5'-phospho-D-ribitylamino)uracil. 5-Amino-6-(5'-phospho-D-ribitylamino)uracil + NADP+ <=> 5-Amino-6-(5'-phosphoribosylamino)uracil + NADPH + H+ (R03458, EC 1.1.1.193). Catalysed by diaminohydroxyphosphoribosylaminopyrimidine deaminase / 5-amino-6-(5-phosphoribosylamino)uracil reductase: Sked_18140, Sked_36240.
Step 4: 5-Amino-6-(5'-phospho-D-ribitylamino)uracil => 5-Amino-6-(1-D-ribitylamino)uracil. Reaction R07280. No gene is listed for this step.
Step 5: New starting compound: D-Ribulose 5-phosphate => L-3,4-Dihydroxybutan-2-one 4-phosphate. D-Ribulose 5-phosphate <=> L-3,4-Dihydroxybutan-2-one 4-phosphate + Formate (R07281, EC 4.1.99.12). Catalysed by 3,4-dihydroxy 2-butanone 4-phosphate synthase / GTP cyclohydrolase II: Sked_18160.
Step 6: 5-Amino-6-(1-D-ribitylamino)uracil + L-3,4-Dihydroxybutan-2-one 4-phosphate => 6,7-Dimethyl-8-(D-ribityl)lumazine. 5-Amino-6-(1-D-ribitylamino)uracil + L-3,4-Dihydroxybutan-2-one 4-phosphate <=> 6,7-Dimethyl-8-(D-ribityl)lumazine + 2 H2O + Orthophosphate (R04457, EC 2.5.1.78). Catalysed by 6,7-dimethyl-8-ribityllumazine synthase: Sked_18170.
Step 7: 6,7-Dimethyl-8-(D-ribityl)lumazine => Riboflavin. 2 6,7-Dimethyl-8-(D-ribityl)lumazine <=> Riboflavin + 5-Amino-6-(1-D-ribitylamino)uracil (R00066, EC 2.5.1.9). Catalysed by riboflavin synthase: Sked_18150.
Step 8: Riboflavin => FMN. ATP + Riboflavin <=> ADP + FMN (R00549, EC 2.7.1.26). Catalysed by riboflavin kinase / FMN adenylyltransferase: Sked_23420.
Step 9: FMN => FAD. ATP + FMN <=> Diphosphate + FAD (R00161, EC 2.7.7.2). Catalysed by riboflavin kinase / FMN adenylyltransferase: Sked_23420.

[Further reactions]
FMN => Reduced FMN. Reduced FMN + NADP+ <=> FMN + NADPH + H+ (R05706, EC 1.5.1.38). Catalysed by FMN reductase: Sked_18720.

[Compounds on the reference map, across all species]
FAD; GTP; FMN; D-Ribulose 5-phosphate; Dimethylallyl diphosphate; Riboflavin; Ribitol; Reduced riboflavin; 5-Amino-6-(5'-phosphoribosylamino)uracil; 2,5-Diamino-6-(5-phospho-D-ribosylamino)pyrimidin-4(3H)-one; FADH2; Prenol; Lumichrome; Reduced FMN; Dimethylbenzimidazole; 6,7-Dimethyl-8-(D-ribityl)lumazine; 5-Amino-6-(5'-phospho-D-ribitylamino)uracil; 5-Amino-6-(1-D-ribitylamino)uracil; 7-Hydroxy-6-methyl-8-ribityllumazine; L-3,4-Dihydroxybutan-2-one 4-phosphate; 2-Amino-5-formylamino-6-(5-phospho-D-ribosylamino)pyrimidin-4(3H)-one; 2,5-Diamino-6-(5-phospho-D-ribitylamino)pyrimidin-4(3H)-one; Dimethylallyl phosphate; Prenylated FMNH2

[Related pathways]
Pentose phosphate pathway; Pentose and glucuronate interconversions; Purine metabolism; Porphyrin metabolism; Terpenoid backbone biosynthesis
